# Nucleotide excision repair - Tepidimonas sp. HKU77
KEGG pathway tek03420
Organism: Tepidimonas sp. HKU77 (Prokaryotes > Bacteria > Betaproteobacteria > Tepidimonas)
The steps and any description are KEGG's general ones. This genome's genes are matched to them by orthology.
Only part of this genome's gene assignments is listed here.
Class: Genetic Information Processing > Replication and repair

[Genes]
- uvrB (ACPP3B_12865): excinuclease ABC subunit B [K03702]
